# Glycoside Hydrolase family GH66

CAZy family.
Mechanism: Retaining a
3D Structure Status: ( β / α ) 8 barrel
Catalytic Nucleophile/Base: Asp
Catalytic Proton Donor: Asp

Activities (name, then the residues and bonds around the reacting bond, then the reactant):
EC 3.2.1.11: dextran endo-a-1,6-glucosidase aDGlcp 1,6 aDGlcp 1,6 aDGlcp 1,6 aDGlcp H2O
EC 2.4.1.248: cycloisomaltooligosaccharide glucanotransferase aDGlcp 1,6 aDGlcp 1,6 aDGlcp 1,6 aDGlcp(cyclic) a-1,6-aDGlcp
Characterized enzymes:
endo-dextranase (Dex;BtDex;BT3087;BT_3087), EC 3.2.1.11 - Bacteroides thetaiotaomicron VPI-5482; GenBank AAO78193.1; UniProt Q8A368
dextranase (FjGH66; Fjoh_4431), EC 3.2.1.11 - Flavobacterium johnsoniae UW101; GenBank ABQ07435.1; UniProt A5FBI2; PDB 8IU8, 8IU9, 8IUA, 8IUB
cycloisomaltooligosaccharide glucanotransferase (CITase; BcCITase; CITase-T3040), EC 2.4.1.248 - Niallia circulans T-3040; GenBank GBG10455.1; UniProt A0A2R5EWF7, P94286; PDB 3WNK, 3WNL, 3WNM, 3WNN, 3WNO, 3WNP
cycloisomaltooligosaccharide glucanotransferase (CIT; Cit2; CITase-U155), EC 2.4.1.248 - Niallia circulans U-155; GenBank BAA13595.1; UniProt P70873
cycloisomaltooligosaccharide glucanotransferase (PDCITase), EC 2.4.1.248 - Paenibacillus daejeonensis; GenBank WP_020619177.1
dextranase (PsDEX598), EC 3.2.1.11 - Paenibacillus sp. 598K; GenBank BBB44432.1; UniProt A0A2Z5W3D3
cycloisomaltooligosaccharide glucanotransferase (Cit; CITase; CITase-598K; PsCITase), EC 2.4.1.248 - Paenibacillus sp. 598K; GenBank BAL21555.1; UniProt G9MBW2; PDB 5X7G, 5X7H
cycloisomaltooligosaccharide-forming dextranase (PsDex), EC 3.2.1.11, 2.4.1.248 - Paenibacillus sp. Dex2000; GenBank AEX15594.1; UniProt H2EI27
dextranase 1 (Dex1), EC 3.2.1.11 - Paenibacillus sp. Dex40-8; GenBank AAQ91294.1; UniProt Q6VUH6
dextranase 2 (Dex2), EC 3.2.1.11 - Paenibacillus sp. Dex50-2; GenBank AAQ91298.1; UniProt Q6VUH2
dextranase 1 (Dex1), EC 3.2.1.11 - Paenibacillus sp. Dex50-2; GenBank AAQ91296.1; UniProt Q6VUH4
dextranase 1 (Dex1), EC 3.2.1.11 - Paenibacillus sp. Dex70-1B; GenBank AAQ91301.1; UniProt Q6VUG9
dextranase 1 (Dex1), EC 3.2.1.11 - Paenibacillus sp. Dex70-34; GenBank AAQ91303.1; UniProt Q6VUG7
dextranase (Dex;Tlet_1229), EC 3.2.1.11 - Pseudothermotoga lettingae TMO; GenBank ABV33789.1; UniProt A8F6K5
dextranase (Dex), EC 3.2.1.11 - Streptococcus criceti ATCC 19642; GenBank BAG16274.1; UniProt A4F2S5, B1Q2P0
dextranase (Dex), EC 3.2.1.11 - Streptococcus criceti E49; GenBank BAE93687.1; UniProt Q1MVS0
dextranase (Dex), EC 3.2.1.11 - Streptococcus downei NCTC11391; GenBank BAB78732.1; UniProt Q8VLP4
dextranase (Dex;SmDex), EC 3.2.1.11 - Streptococcus mutans ATCC 25175; GenBank AEB70967.1; UniProt F5BA50, Q54443; PDB 3VMN, 3VMO, 3VMP
dextranase (Dex), EC 3.2.1.11 - Streptococcus ratti ATCC 19645; GenBank BAD12421.1; UniProt Q76EQ4
dextranase (Dex;DexS), EC 3.2.1.11 - Streptococcus salivarius M-33; GenBank BAA06127.1; UniProt Q59979
dextranase (Dex), EC 3.2.1.11 - Streptococcus sobrinus; GenBank AAA21772.1; UniProt P39653
dextranase (TPDex);Teth39_0264), EC 3.2.1.11 - Thermoanaerobacter pseudethanolicus ATCC 33223; GenBank ABY93933.1; UniProt B0KBZ7; PDB 5AXG, 5AXH
cycloisomaltooligosaccharide glucanotransferase + isomaltooligosaccharide 6-α-glucosyltransferase (TtCITase), EC 2.4.1.248 - Thermoanaerobacter thermocopriae; GenBank WP_028992696.1